# Retinol metabolism - Vulpes lagopus (Arctic fox)
KEGG pathway vlg00830
Organism: Vulpes lagopus (Arctic fox) (Eukaryotes > Animals > Mammals > Carnivora)
Genes are placed on KEGG's reference pathway by orthology. The organism may not use every step.
Class: Metabolism > Metabolism of cofactors and vitamins

## Reactions
beta-Carotene => Retinal. beta-Carotene + Oxygen <=> 2 Retinal (R00032, EC 1.13.11.63). Catalysed by beta-carotene 15,15'-dioxygenase: BCO1 (121499453).
Retinal => Retinoate. Retinal + NAD+ + H2O <=> Retinoate + NADH + H+ (R02123, EC 1.2.1.36). Catalysed by retinal dehydrogenase: ALDH1A1 (121485029), ALDH1A2 (121485596), ALDH1A3 (121489866).
Retinoate => all-trans-Retinoyl-beta-glucuronide. Retinoate + UDP-glucuronate <=> all-trans-Retinoyl-beta-glucuronide + UDP (R02902, EC 2.4.1.17). Catalysed by glucuronosyltransferase: 121473053, 121473054, 121473055, UGT2A1 (121474084), 121496936, 121496937, 121496938, 121496939, 121497065, 121497067.
Retinoate => all-trans-18-Hydroxyretinoic acid. Retinoate + [Reduced NADPH---hemoprotein reductase] + Oxygen <=> all-trans-18-Hydroxyretinoic acid + [Oxidized NADPH---hemoprotein reductase] + H2O (R08390, EC 1.14.14.1, 1.14.14.-). Catalysed by cytochrome P450 family 1 subfamily A1: 121484958; cytochrome P450 family 2 subfamily A: 121484617, 121484618; cytochrome P450 family 2 subfamily B: 121485519; cytochrome P450 family 2 subfamily C: 121484666, 121485285, 121485560; cytochrome P450 family 3 subfamily A: 121486274, 121488071; long-chain fatty acid omega-monooxygenase: 121481291; cytochrome P450 family 26 subfamily A: 121485137; cytochrome P450 family 26 subfamily B: 121492047; cytochrome P450 family 26 subfamily C: 121480179.
Retinoate => all-trans-5,6-Epoxyretinoic acid. Retinoate + NADPH + H+ + Oxygen <=> all-trans-5,6-Epoxyretinoic acid + NADP+ + H2O (R08391, EC 1.14.14.1). Catalysed by cytochrome P450 family 2 subfamily A: 121484617, 121484618; cytochrome P450 family 2 subfamily B: 121485519; cytochrome P450 family 2 subfamily S1: 121478467; cytochrome P450 family 3 subfamily A: 121486274, 121488071.
Retinoate => all-trans-4-Hydroxyretinoic acid. Retinoate + [Reduced NADPH---hemoprotein reductase] + Oxygen <=> all-trans-4-Hydroxyretinoic acid + [Oxidized NADPH---hemoprotein reductase] + H2O (R08392, EC 1.14.14.1, 1.14.14.-). Catalysed by cytochrome P450 family 1 subfamily A1: 121484958; cytochrome P450 family 1 subfamily A2: 121484959; cytochrome P450 family 2 subfamily A: 121484617, 121484618; cytochrome P450 family 2 subfamily B: 121485519; cytochrome P450 family 2 subfamily C: 121484666, 121485285, 121485560; cytochrome P450 family 2 subfamily S1: 121478467; cytochrome P450 family 2 subfamily W1: 121487703; cytochrome P450 family 3 subfamily A: 121486274, 121488071; cytochrome P450 family 26 subfamily A: 121485137; cytochrome P450 family 26 subfamily B: 121492047; cytochrome P450 family 26 subfamily C: 121480179.
Retinal => Retinoate. Retinal + Oxygen + H2O <=> Retinoate + Hydrogen peroxide (R02125, EC 1.2.3.1). Catalysed by aldehyde oxidase: 121480502, 121480828.
11-cis-Retinal <=> 11-cis-Retinol. 11-cis-Retinol + NAD+ <=> 11-cis-Retinal + NADH + H+ (R03048, EC 1.1.1.315, 1.1.1.-). Catalysed by 11-cis-retinol dehydrogenase / 3alpha-hydroxysteroid dehydrogenase: RDH5 (121491616); retinol dehydrogenase 10: RDH10 (121498871).
11-cis-Retinol => 11-cis-Retinyl palmitate. Palmitoyl-CoA + 11-cis-Retinol <=> CoA + 11-cis-Retinyl palmitate (R08381, EC 2.3.1.76). Catalysed by diacylglycerol O-acyltransferase 1: DGAT1 (121498689).
11-cis-Retinol => 11-cis-Retinyl palmitate. Palmitoylphosphatidylcholine + 11-cis-Retinol <=> 11-cis-Retinyl palmitate + 2-Acyl-sn-glycero-3-phosphocholine (R08389, EC 2.3.1.135). Catalysed by phosphatidylcholine-retinol O-acyltransferase: LRAT (121481294).
11-cis-Retinal <=> 11-cis-Retinol. 11-cis-Retinol + NADP+ <=> 11-cis-Retinal + NADPH + H+ (R08380, EC 1.1.1.-). Catalysed by retinol dehydrogenase 10: RDH10; retinol dehydrogenase 11: RDH11 (121492930).
9-cis-Retinol <=> 9-cis-Retinal. 9-cis-Retinol + NAD+ <=> 9-cis-Retinal + NADH + H+ (R08382, EC 1.1.1.315). Catalysed by 11-cis-retinol dehydrogenase / 3alpha-hydroxysteroid dehydrogenase: RDH5.
9-cis-Retinal => 9-cis-Retinoic acid. 9-cis-Retinal + Oxygen + H2O <=> 9-cis-Retinoic acid + Hydrogen peroxide (R08384, EC 1.2.3.1). Catalysed by aldehyde oxidase: 121480502, 121480828.
9-cis-Retinal => 9-cis-Retinoic acid. 9-cis-Retinal + NAD+ + H2O <=> 9-cis-Retinoic acid + NADH + H+ (R08385, EC 1.2.1.36). Catalysed by retinal dehydrogenase: ALDH1A1, ALDH1A2, ALDH1A3.
9-cis-Retinol <=> 9-cis-Retinal. 9-cis-Retinol + NADP+ <=> 9-cis-Retinal + NADPH + H+ (R08383, EC 1.1.1.-). Catalysed by dehydrogenase/reductase SDR family member 4: 121493552; retinol dehydrogenase 11: RDH11; retinol dehydrogenase 12: RDH12 (121493408).
Retinol <=> Retinal. Retinol + NAD+ <=> Retinal + NADH + H+ (R02124, EC 1.1.1.1, 1.1.1.105). Catalysed by S-(hydroxymethyl)glutathione dehydrogenase / alcohol dehydrogenase: 121478154, 121479114, 121493036; retinol dehydrogenase / 3alpha-hydroxysteroid dehydrogenase: DHRS9 (121472266); retinol dehydrogenase 16: RDH16 (121492160); 17beta-estradiol 17-dehydrogenase / all-trans-retinol dehydrogenase (NAD+) / 3alpha(17beta)-hydroxysteroid dehydrogenase (NAD+): HSD17B6 (121491966); alcohol dehydrogenase 1/7: 121493659; alcohol dehydrogenase 4: ADH4 (121493658); all-trans-retinol dehydrogenase (NAD+): SDR16C5 (121499010); dehydrogenase/reductase SDR family member 7C: DHRS7C (121499387).
Retinol => Retinyl ester. Acyl-CoA + Retinol <=> CoA + Retinyl ester (R02366, EC 2.3.1.76). Catalysed by diacylglycerol O-acyltransferase 1: DGAT1; diacylglycerol O-acyltransferase 2-like protein 4: AWAT2 (121482279).
Retinyl ester => Retinol. Retinyl palmitate + H2O <=> Retinol + Hexadecanoic acid (R02368, EC 3.1.1.-). Catalysed by patatin-like phospholipase domain-containing protein 4: PNPLA4 (121482767).
Retinol <=> Retinyl palmitate. Palmitoyl-CoA + Retinol <=> CoA + Retinyl palmitate (R02367, EC 2.3.1.76). Catalysed by diacylglycerol O-acyltransferase 1: DGAT1; diacylglycerol O-acyltransferase 2-like protein 4: AWAT2.
Retinol => all-trans-13,14-Dihydroretinol. all-trans-13,14-Dihydroretinol + Acceptor <=> Retinol + Reduced acceptor (R07163, EC 1.3.99.23). Catalysed by all-trans-retinol 13,14-reductase: RETSAT (121490509).
Retinol <=> Retinal. Retinol + NADP+ <=> Retinal + NADPH + H+ (R08379, EC 1.1.1.300, 1.1.1.-). Catalysed by short-chain dehydrogenase/reductase 3: DHRS3 (121496751); dehydrogenase/reductase SDR family member 4: 121493552; retinol dehydrogenase 8: RDH8 (121494296); retinol dehydrogenase 10: RDH10; retinol dehydrogenase 11: RDH11; retinol dehydrogenase 12: RDH12; retinol dehydrogenase 13: RDH13 (121475753).
Retinol => Retinyl ester. Phosphatidylcholine + Retinol <=> 2-Acyl-sn-glycero-3-phosphocholine + Retinyl ester (R08387, EC 2.3.1.135). Catalysed by phosphatidylcholine-retinol O-acyltransferase: LRAT.
Retinol => all-trans-3,4-Didehydroretinol. Retinol + 2 Reduced adrenal ferredoxin + 2 H+ + Oxygen <=> all-trans-3,4-Didehydroretinol + 2 Oxidized adrenal ferredoxin + 2 H2O (R11952, EC 1.14.19.53). Catalysed by all-trans-retinol 3,4-desaturase: 121482057.
